Other glycan degradation - Lactobacillus intestinalis
KEGG pathway liq00511
Organism: Lactobacillus intestinalis (Prokaryotes > Bacteria > Bacilli > Lactobacillus)
Projected from a reference pathway through KEGG orthologs, so not all of it need apply to this organism.
Class: Metabolism > Glycan biosynthesis and metabolism

Genes
KBW87_03695: DUF4981 domain-containing protein [K01190; EC 3.2.1.23]
